Organism: Halorientalis pallida. Proteins placed by automatic annotation (unreviewed entries).

Sub-pathway: (R)-mevalonate from acetyl-CoA
Step 3 of 3: hydroxymethylglutaryl-CoA reductase (NADPH) (EC 1.1.1.34). Genes: hmgA (EAF64_04490, A0A498L1D9)
  (R)-mevalonate + 2 NADP(+) + CoA = (3S)-3-hydroxy-3-methylglutaryl-CoA + 2 NADPH + 2 H(+) [RHEA:15989]

Pathway: (R)-mevalonate biosynthesis (metabolic intermediate biosynthesis) in Halorientalis pallida.
